# Pentose phosphate pathway - Microcella alkaliphila
KEGG pathway malk00030
Organism: Microcella alkaliphila (Prokaryotes > Bacteria > Actinomycetota > Microcella)
The steps and any description are KEGG's general ones. This genome's genes are matched to them by orthology.
Class: Metabolism > Carbohydrate metabolism

## Pentose phosphate pathway (Pentose phosphate cycle) (module M00004, complete in this genome)
1) beta-D-Glucose 6-phosphate => D-Glucono-1,5-lactone 6-phosphate. beta-D-Glucose 6-phosphate + NADP+ <=> D-Glucono-1,5-lactone 6-phosphate + NADPH + H+ (R02736, EC 1.1.1.363, 1.1.1.49). Catalysed by glucose-6-phosphate 1-dehydrogenase: zwf (MalAC0309_1267), MalAC0309_1477. Alternatively: beta-D-Glucose 6-phosphate + NAD+ <=> D-Glucono-1,5-lactone 6-phosphate + NADH + H+ (R10907, EC 1.1.1.363). Catalysed by glucose-6-phosphate 1-dehydrogenase: zwf, MalAC0309_1477.
2) D-Glucono-1,5-lactone 6-phosphate => 6-Phospho-D-gluconate. D-Glucono-1,5-lactone 6-phosphate + H2O <=> 6-Phospho-D-gluconate (R02035, EC 3.1.1.31). Catalysed by 6-phosphogluconolactonase: pgl (MalAC0309_1475).
3) 6-Phospho-D-gluconate => D-Ribulose 5-phosphate. 6-Phospho-D-gluconate + NADP+ <=> D-Ribulose 5-phosphate + CO2 + NADPH + H+ (R01528, EC 1.1.1.44). Catalysed by 6-phosphogluconate dehydrogenase: MalAC0309_0830. Alternatively: 6-Phospho-D-gluconate + NAD+ <=> D-Ribulose 5-phosphate + CO2 + NADH + H+ (R10221, EC 1.1.1.343). Catalysed by 6-phosphogluconate dehydrogenase: MalAC0309_0830.
4) D-Ribulose 5-phosphate <=> D-Xylulose 5-phosphate (R01529, EC 5.1.3.1). Catalysed by ribulose-phosphate 3-epimerase: MalAC0309_1422.
5) From the product of step 3: D-Ribulose 5-phosphate <=> D-Ribose 5-phosphate. D-Ribose 5-phosphate <=> D-Ribulose 5-phosphate (R01056, EC 5.3.1.6). Catalysed by ribose 5-phosphate isomerase B: rpiB (MalAC0309_2098).
6) D-Ribose 5-phosphate + D-Xylulose 5-phosphate <=> Sedoheptulose 7-phosphate + D-Glyceraldehyde 3-phosphate. Sedoheptulose 7-phosphate + D-Glyceraldehyde 3-phosphate <=> D-Ribose 5-phosphate + D-Xylulose 5-phosphate (R01641, EC 2.2.1.1). Catalysed by transketolase: MalAC0309_1480.
7) Sedoheptulose 7-phosphate + D-Glyceraldehyde 3-phosphate <=> D-Erythrose 4-phosphate + D-Fructose 6-phosphate (R08575, EC 2.2.1.2). Catalysed by transaldolase: MalAC0309_1479.
8) D-Erythrose 4-phosphate + D-Xylulose 5-phosphate <=> D-Fructose 6-phosphate + D-Glyceraldehyde 3-phosphate. D-Fructose 6-phosphate + D-Glyceraldehyde 3-phosphate <=> D-Erythrose 4-phosphate + D-Xylulose 5-phosphate (R01067, EC 2.2.1.1). Catalysed by transketolase: MalAC0309_1480.
9) D-Fructose 6-phosphate <=> alpha-D-Glucose 6-phosphate. alpha-D-Glucose 6-phosphate <=> D-Fructose 6-phosphate (R13199, EC 5.3.1.9). Catalysed by glucose-6-phosphate isomerase: pgiA (MalAC0309_1478).
10) alpha-D-Glucose 6-phosphate <=> beta-D-Glucose 6-phosphate (R02739, EC 5.3.1.9). Catalysed by glucose-6-phosphate isomerase: pgiA.

## Formaldehyde assimilation, ribulose monophosphate pathway (module M00345, partly present)
1) D-Ribulose 5-phosphate + Formaldehyde <=> D-arabino-Hex-3-ulose 6-phosphate. Reaction R05338. No gene is listed for this step.
2) D-arabino-Hex-3-ulose 6-phosphate <=> D-Fructose 6-phosphate. Reaction R05339. No gene is listed for this step.
3) D-Fructose 6-phosphate => D-Fructose 1,6-bisphosphate. ATP + D-Fructose 6-phosphate <=> ADP + D-Fructose 1,6-bisphosphate (R00756, EC 2.7.1.11). Catalysed by 6-phosphofructokinase 2: MalAC0309_0376; ATP-dependent phosphofructokinase / diphosphate-dependent phosphofructokinase: pfkA (MalAC0309_0284).
4) D-Fructose 1,6-bisphosphate <=> D-Glyceraldehyde 3-phosphate. D-Fructose 1,6-bisphosphate <=> Glycerone phosphate + D-Glyceraldehyde 3-phosphate (R01068, EC 4.1.2.13). Catalysed by fructose-bisphosphate aldolase, class II: MalAC0309_0357, fba (MalAC0309_0876).

## Further reactions
* 2-Dehydro-3-deoxy-6-phospho-D-gluconate <=> D-Glyceraldehyde 3-phosphate + Pyruvate (R05605, EC 4.1.2.14). Catalysed by 2-dehydro-3-deoxyphosphogluconate aldolase / (4S)-4-hydroxy-2-oxoglutarate aldolase: MalAC0309_0181, MalAC0309_2468.
* D-Ribose 5-phosphate <=> 5-Phospho-alpha-D-ribose 1-diphosphate. ATP + D-Ribose 5-phosphate <=> AMP + 5-Phospho-alpha-D-ribose 1-diphosphate (R01049, EC 2.7.6.1). Catalysed by ribose-phosphate pyrophosphokinase: prs (MalAC0309_0825).
* D-Glyceraldehyde => D-Glycerate. D-Glyceraldehyde + H2O + Oxidized ferredoxin <=> D-Glycerate + H+ + Reduced ferredoxin (R08571, EC 1.2.7.5). Catalysed by aldehyde:ferredoxin oxidoreductase: MalAC0309_2484.
* 2-Dehydro-3-deoxy-D-gluconate => 2-Dehydro-3-deoxy-6-phospho-D-gluconate. ATP + 2-Dehydro-3-deoxy-D-gluconate <=> ADP + 2-Dehydro-3-deoxy-6-phospho-D-gluconate (R01541, EC 2.7.1.45). Catalysed by 2-dehydro-3-deoxygluconokinase: MalAC0309_0180, MalAC0309_2467.
* D-Fructose 6-phosphate <=> D-Fructose 1,6-bisphosphate. Diphosphate + D-Fructose 6-phosphate <=> Orthophosphate + D-Fructose 1,6-bisphosphate (R00764, EC 2.7.1.90). Catalysed by ATP-dependent phosphofructokinase / diphosphate-dependent phosphofructokinase: pfkA.
* D-Fructose 1,6-bisphosphate => D-Fructose 6-phosphate. D-Fructose 1,6-bisphosphate + H2O <=> D-Fructose 6-phosphate + Orthophosphate (R00762, EC 3.1.3.11). Catalysed by fructose-1,6-bisphosphatase II: glpX (MalAC0309_0877).
* alpha-D-Glucose 6-phosphate <=> beta-D-Fructose 6-phosphate (R02740, EC 5.3.1.9). Catalysed by glucose-6-phosphate isomerase: pgiA.
* D-Gluconic acid => 6-Phospho-D-gluconate. ATP + D-Gluconic acid <=> ADP + 6-Phospho-D-gluconate (R01737, EC 2.7.1.12). Catalysed by gluconokinase: MalAC0309_0831.
* D-Ribose <=> D-Ribose 5-phosphate. ATP + D-Ribose <=> ADP + D-Ribose 5-phosphate (R01051, EC 2.7.1.15). Catalysed by ribokinase: MalAC0309_1016.
* alpha-D-Ribose 1-phosphate <=> D-Ribose 5-phosphate (R01057, EC 5.4.2.2). Catalysed by phosphoglucomutase: pgm (MalAC0309_0407).
* 2-Deoxy-D-ribose 5-phosphate <=> D-Glyceraldehyde 3-phosphate. 2-Deoxy-D-ribose 5-phosphate <=> D-Glyceraldehyde 3-phosphate + Acetaldehyde (R01066, EC 4.1.2.4). Catalysed by deoxyribose-phosphate aldolase: MalAC0309_1715.
* Deoxyribose <=> 2-Deoxy-D-ribose 5-phosphate. 2-Deoxy-D-ribose 5-phosphate + ADP <=> Deoxyribose + ATP (R02750, EC 2.7.1.15). Catalysed by ribokinase: MalAC0309_1016.

## Modules complete in this genome
* Pentose phosphate pathway (Pentose phosphate cycle) (M00004)
* PRPP biosynthesis, ribose-5P => PRPP (M00005)
* Pentose phosphate pathway, oxidative phase, glucose-6P => ribulose-5P (M00006)
* Pentose phosphate pathway, non-oxidative phase, fructose-6P => ribose-5P (M00007)
